Histidine metabolism in Clostridium magnum DSM 2767
Subsystem of EMBL GEMs Clostridium magnum DSM 2767, a genome-scale metabolic model of Clostridium magnum DSM 2767. It holds 11 reactions and 15 genes.
The model file names no subsystems; reactions are grouped by the subsystem or pathway that their identifiers have in BiGG, VMH, KEGG or MetaCyc, so a group may be only a fragment of its pathway.

1. Allantoate amidinohydrolase  reversible, EC 3.5.3.4
   Allantoate + H2O <-> (-)-Ureidoglycolate + Urea  (cytosol)
   Genes: WP_066624729.1

2. Phosphoribosylpyrophosphate synthetase, EC 2.7.6.1
   ATP + Alpha-D-Ribose 5-phosphate <-> AMP + H+ + 5-Phospho-alpha-D-ribose 1-diphosphate  (cytosol)
   Genes: WP_066616481.1

3. ATP phosphoribosyltransferase, EC 2.4.2.17
   ATP + 5-Phospho-alpha-D-ribose 1-diphosphate -> Diphosphate + 1-(5-Phosphoribosyl)-ATP  (cytosol)
   Genes: WP_066619549.1

4. Phosphoribosyl-ATP pyrophosphatase, EC 3.6.1.31
   H2O + 1-(5-Phosphoribosyl)-ATP -> H+ + Diphosphate + 1-(5-Phosphoribosyl)-AMP  (cytosol)
   Genes: WP_066619601.1

5. Phosphoribosyl-AMP cyclohydrolase, EC 3.5.4.19
   H2O + 1-(5-Phosphoribosyl)-AMP -> 1-(5-Phosphoribosyl)-5-[(5-phosphoribosylamino)methylideneamino]imidazole-4-carboxamide  (cytosol)
   Genes: WP_066619598.1

6. 1-(5-phosphoribosyl)-5-[(5-phosphoribosylamino)methylideneamino)imidazole-4-carboxamide isomerase, EC 5.3.1.16
   1-(5-Phosphoribosyl)-5-[(5-phosphoribosylamino)methylideneamino]imidazole-4-carboxamide <-> 5-[(5-phospho-1-deoxyribulos-1-ylamino)methylideneamino]-1-(5-phosphoribosyl)imidazole-4-carboxamide  (cytosol)
   Genes: WP_066619568.1

7. Imidazole-glycerol-3-phosphate synthase, EC 4.1.3.-
   L-Glutamine + 5-[(5-phospho-1-deoxyribulos-1-ylamino)methylideneamino]-1-(5-phosphoribosyl)imidazole-4-carboxamide -> 5-Amino-1-(5-Phospho-D-ribosyl)imidazole-4-carboxamide + D-erythro-1-(Imidazol-4-yl)glycerol 3-phosphate + L-Glutamate + H+  (cytosol)
   Genes: (WP_066619039.1 and WP_066619042.1) or (WP_066619565.1 and WP_066619585.1)

8. Imidazoleglycerol-phosphate dehydratase, EC 4.2.1.19
   D-erythro-1-(Imidazol-4-yl)glycerol 3-phosphate -> H2O + 3-(Imidazol-4-yl)-2-oxopropyl phosphate  (cytosol)
   Genes: WP_066619562.1

9. Histidinol-phosphate transaminase, EC 2.6.1.9
   L-Glutamate + 3-(Imidazol-4-yl)-2-oxopropyl phosphate -> 2-Oxoglutarate + L-Histidinol phosphate  (cytosol)
   Genes: WP_066619576.1

10. Histidinol-phosphatase, EC 3.1.3.15
   H2O + L-Histidinol phosphate -> L-Histidinol + Phosphate  (cytosol)
   Genes: WP_066619614.1 or WP_082832010.1

11. Histidinol dehydrogenase, EC 1.1.1.23
   H2O + L-Histidinol + 2 NAD+ -> 3 H+ + L-Histidine + 2 NADH  (cytosol)
   Genes: WP_066619551.1

Genes: WP_066624729.1, WP_066619549.1, WP_066619551.1, WP_066619614.1, WP_082832010.1, WP_066619576.1, WP_066619039.1, WP_066619042.1, WP_066619565.1, WP_066619585.1, WP_066619562.1, WP_066619598.1, WP_066619601.1, WP_066619568.1, WP_066616481.1